# Cell cycle organisation > germline development > gamete fusion

Organism: Elaeis guineensis
Source: MapMan bin assignment (PLAZA 5.0)

Cell cycle organisation > germline development > gamete fusion > gamete membrane fusogen (HAP2) (2):
- p5.00_sc00053_p0013
- p5.00_sc00053_p0014

Cell cycle organisation > germline development > gamete fusion > gamete fusion factor (DMP8-9) (2):
- p5.00_sc00036_p0003
- p5.00_sc00149_p0011

Cell cycle organisation > germline development > gamete fusion > gamete adhesion factor (GEX2) (2):
- p5.00_sc00019_p0127
- p5.00_sc00019_p0128

Cell cycle organisation > germline development > gamete fusion > gamete interaction factor (EC1) (2):
- p5.00_sc00012_p0150
- p5.00_sc00062_p0030

Identifier: 13.7.2
Parent bin: Cell cycle organisation > germline development
Child terms with annotated genes: Cell cycle organisation > germline development > gamete fusion > gamete membrane fusogen (HAP2) (2); Cell cycle organisation > germline development > gamete fusion > gamete fusion factor (DMP8-9) (2); Cell cycle organisation > germline development > gamete fusion > gamete adhesion factor (GEX2) (2); Cell cycle organisation > germline development > gamete fusion > gamete interaction factor (EC1) (2)
